Pathway: O-Antigen nucleotide sugar biosynthesis - Leptotrichia hofstadii
KEGG pathway lhf00541
Organism: Leptotrichia hofstadii (Prokaryotes > Bacteria > Fusobacteriota > Leptotrichia)
Derived from the reference map by orthology, which does not show that the pathway is active here.
Only part of this genome's gene assignments is listed here.
Class: Metabolism > Glycan biosynthesis and metabolism

CMP-KDO biosynthesis, ribulose-5P => CMP-KDO (module M00063, complete in this genome):
1. D-Ribulose 5-phosphate <=> D-Arabinose 5-phosphate. D-Arabinose 5-phosphate <=> D-Ribulose 5-phosphate (R01530, EC 5.3.1.13). Catalysed by arabinose-5-phosphate isomerase: JCM16775_1070.
2. D-Arabinose 5-phosphate => 3-Deoxy-D-manno-octulosonate 8-phosphate. 3-Deoxy-D-manno-octulosonate 8-phosphate + Orthophosphate <=> Phosphoenolpyruvate + D-Arabinose 5-phosphate + H2O (R03254, EC 2.5.1.55). Catalysed by 2-dehydro-3-deoxyphosphooctonate aldolase (KDO 8-P synthase): JCM16775_1068.
3. 3-Deoxy-D-manno-octulosonate 8-phosphate => 3-Deoxy-D-manno-octulosonate. 3-Deoxy-D-manno-octulosonate 8-phosphate + H2O <=> 3-Deoxy-D-manno-octulosonate + Orthophosphate (R03350, EC 3.1.3.45). Catalysed by 3-deoxy-D-manno-octulosonate 8-phosphate phosphatase (KDO 8-P phosphatase): JCM16775_0080.
4. 3-Deoxy-D-manno-octulosonate => CMP-3-deoxy-D-manno-octulosonate. CTP + 3-Deoxy-D-manno-octulosonate <=> Diphosphate + CMP-3-deoxy-D-manno-octulosonate (R03351, EC 2.7.7.38). Catalysed by 3-deoxy-manno-octulosonate cytidylyltransferase (CMP-KDO synthetase): JCM16775_2027.

dTDP-L-Rha biosynthesis, Glc-1P => dTDP-L-Rha (module M00793, complete in this genome):
1. D-Glucose 1-phosphate => dTDP-glucose. dTTP + D-Glucose 1-phosphate <=> Diphosphate + dTDP-glucose (R02328, EC 2.7.7.24). Catalysed by glucose-1-phosphate thymidylyltransferase: rmlA (JCM16775_0060).
2. dTDP-glucose => dTDP-4-oxo-6-deoxy-D-glucose. dTDP-glucose <=> dTDP-4-oxo-6-deoxy-D-glucose + H2O (R06513, EC 4.2.1.46). Catalysed by dTDP-glucose 4,6-dehydratase: JCM16775_2292.
3. dTDP-4-oxo-6-deoxy-D-glucose <=> dTDP-4-dehydro-beta-L-rhamnose (R06514, EC 5.1.3.13). Catalysed by dTDP-4-dehydrorhamnose 3,5-epimerase: rfbC (JCM16775_2293).
4. dTDP-4-dehydro-beta-L-rhamnose => dTDP-L-rhamnose. dTDP-L-rhamnose + NADP+ <=> dTDP-4-dehydro-beta-L-rhamnose + NADPH + H+ (R02777, EC 1.1.1.133). Catalysed by dTDP-4-dehydrorhamnose reductase: JCM16775_0077.

ADP-LDmanHep biosynthesis, sedoheptulose-7P => ADP-LDmanHep (module M00064, partly present):
1. Sedoheptulose 7-phosphate <=> D-glycero-beta-D-manno-Heptose 7-phosphate (R05645, EC 5.3.1.28). Catalysed by D-sedoheptulose 7-phosphate isomerase: JCM16775_0932.
2. D-glycero-beta-D-manno-Heptose 7-phosphate => D-glycero-beta-D-manno-Heptose 1,7-bisphosphate. ATP + D-glycero-beta-D-manno-Heptose 7-phosphate <=> ADP + D-glycero-beta-D-manno-Heptose 1,7-bisphosphate (R05646, EC 2.7.1.167). Catalysed by D-glycero-beta-D-manno-heptose-7-phosphate kinase: JCM16775_1906.
3. D-glycero-beta-D-manno-Heptose 1,7-bisphosphate => D-glycero-beta-D-manno-Heptose 1-phosphate. D-glycero-beta-D-manno-Heptose 1,7-bisphosphate + H2O <=> D-glycero-beta-D-manno-Heptose 1-phosphate + Orthophosphate (R05647, EC 3.1.3.82). Catalysed by D-glycero-D-manno-heptose 1,7-bisphosphate phosphatase: JCM16775_0105.
4. D-glycero-beta-D-manno-Heptose 1-phosphate => ADP-D-glycero-beta-D-manno-heptose. ATP + D-glycero-beta-D-manno-Heptose 1-phosphate <=> Diphosphate + ADP-D-glycero-beta-D-manno-heptose (R05644, EC 2.7.7.70). Catalysed by D-glycero-beta-D-manno-heptose 1-phosphate adenylyltransferase: JCM16775_0233.
5. ADP-D-glycero-beta-D-manno-heptose => ADP-L-glycero-beta-D-manno-heptose. Reaction R05176.

GDP-DDmanHep biosynthesis, sedoheptulose-7P => GDP-DDmanHep (module M01028, partly present):
1. Sedoheptulose 7-phosphate <=> D-glycero-alpha-D-manno-Heptose 7-phosphate (R09769, EC 5.3.1.28). Catalysed by D-sedoheptulose 7-phosphate isomerase: JCM16775_0932.
2. D-glycero-alpha-D-manno-Heptose 7-phosphate => D-glycero-alpha-D-manno-Heptose 1,7-bisphosphate. Reaction R09770.
3. D-glycero-alpha-D-manno-Heptose 1,7-bisphosphate => D-glycero-alpha-D-manno-Heptose 1-phosphate. D-glycero-alpha-D-manno-Heptose 1,7-bisphosphate + H2O <=> D-glycero-alpha-D-manno-Heptose 1-phosphate + Orthophosphate (R09771, EC 3.1.3.83). Catalysed by D-glycero-D-manno-heptose 1,7-bisphosphate phosphatase: JCM16775_0105.
4. D-glycero-alpha-D-manno-Heptose 1-phosphate => GDP-D-glycero-alpha-D-manno-heptose. Reaction R09772.

Further reactions:
- D-Mannose 1-phosphate <=> GDP-mannose. GTP + D-Mannose 1-phosphate <=> Diphosphate + GDP-mannose (R00885, EC 2.7.7.13). Catalysed by mannose-1-phosphate guanylyltransferase: JCM16775_1069.
- D-Glucose 1-phosphate <=> UDP-glucose. UTP + D-Glucose 1-phosphate <=> Diphosphate + UDP-glucose (R00289, EC 2.7.7.9). Catalysed by UTP--glucose-1-phosphate uridylyltransferase: JCM16775_1300.
- N-Acetyl-alpha-D-glucosamine 1-phosphate => UDP-N-acetyl-alpha-D-glucosamine. UTP + N-Acetyl-alpha-D-glucosamine 1-phosphate <=> Diphosphate + UDP-N-acetyl-alpha-D-glucosamine (R00416, EC 2.7.7.23). Catalysed by bifunctional UDP-N-acetylglucosamine pyrophosphorylase / glucosamine-1-phosphate N-acetyltransferase: JCM16775_0270.

Modules complete in this genome:
- CMP-KDO biosynthesis, ribulose-5P => CMP-KDO (M00063)
- dTDP-L-Rha biosynthesis, Glc-1P => dTDP-L-Rha (M00793)
